Pathway: Lipid and atherosclerosis - Nyctereutes procyonoides (raccoon dog)
KEGG pathway npo05417
Organism: Nyctereutes procyonoides (raccoon dog) (Eukaryotes > Animals > Mammals > Carnivora)
The steps and any description are KEGG's general ones. This genome's genes are matched to them by orthology.
Class: Human Diseases > Cardiovascular disease

Atherosclerosis is a chronic inflammatory disease marked by a narrowing of the arteries from lipid-rich plaques present within the walls of arterial blood vessels. It represents the root cause of the majority of cardiovascular diseases (CVDs) and their complications, including conditions such as coronary artery disease, myocardial infarction and stroke.  An elevated level of low density lipoprotein (LDL) cholesterol constitutes a major risk factor for genesis of atherosclerosis. LDL can accumulate within the blood vessel wall and undergo modification by oxidation. Oxidized LDL (oxLDL) leads to endothelial dysfunction leading to expression of adhesion molecules and recruitment of monocyte in subendothelial space. The monocytes proliferate, differentiate into macrophages, and take up the lipoproteins, forming cholesterol-engorged "foam cells." With the time, the foam cells die, leaving a 'necrotic core' of crystalline cholesterol and cell debris. Smooth muscle cells proliferate and migrate into the region, laying down a protective cap over the lesion. Lectin-like oxidized low-density lipoprotein receptor-1 (LOX-1), which mediates the recognition and internalization of oxLDL, is involved in all of these events critical in the pathogenesis of atherosclerosis.

Interactions and regulation (reference wiring, genes placed by orthology)
- [Protein]-N(epsilon)-(carboxymethyl)lysine/[Protein]-N(epsilon)-(carboxyethyl)lysine/[Protein]-pyrraline activates OLR1 and AGER.
- AGER indirectly activates Hydrogen peroxide/Superoxide.
- AGER indirectly activates the complex of RAC1 + NOX1/CYBB + 129497305 [CYBA] + NCF1 + NCF2 + NCF4.
- The complex of RAC1 + NOX1/CYBB + 129497305 [CYBA] + NCF1 + NCF2 + NCF4 activates Hydrogen peroxide/Superoxide.
- Hydrogen peroxide/Superoxide indirectly activates SRC.
- SRC activates RAC1, CDC42/129520729 [CDC42] and HRAS/KRAS/NRAS.
- SRC indirectly activates JAK2.
- JAK2 activates STAT3 by phosphorylation.
- HRAS/KRAS/NRAS activates MAPK1/MAPK3/129502349 [ERK] and MAPK11 group (MAPK11, MAPK12, MAPK13, MAPK14).
- MAPK11 group indirectly activates NFKB1/RELA.
- NFKB1/RELA represses expression of NOS3 and 129495480 [BCL2]/129514527 [BCL2].
- NFKB1/RELA activates SELE, SELP, ICAM1, VCAM1, 129511180 [CCL2], CXCL8, MMP1/MMP9/129497419 [MMP3], FAS, IL1B, IL6 and TNF.
- MAPK1/MAPK3/129502349 [ERK] indirectly activates NFKB1/RELA.
- CDC42/129520729 [CDC42] activates MAP2K4/MAP2K7 and MAP2K3/MAP2K6.
- MAP2K3/MAP2K6 activates MAPK11 group by phosphorylation.
- MAP2K4/MAP2K7 activates MAPK9/MAPK10/MAPK8 by phosphorylation.
- MAPK9/MAPK10/MAPK8 activates FOS/JUN by phosphorylation.
- FOS/JUN induces expression of 129511180 [CCL2], ICAM1 and CXCL8.
- RAC1 activates MAP2K4/MAP2K7 and MAP2K3/MAP2K6.
- OLR1 activates ROCK2.
- OLR1 binds ARHGEF1.
- OLR1 indirectly activates MAPK9/MAPK10/MAPK8, PRKCA and the complex of RAC1 + NOX1/CYBB + 129497305 [CYBA] + NCF1 + NCF2 + NCF4.
- ARHGEF1 activates MMP1 and RHOA.
- MMP1 activates RHOA.
- RHOA activates ROCK2.
- ROCK2 inhibits NOS3 by phosphorylation.
- PRKCA indirectly activates POU2F3/POU2F2/POU2F1.
- POU2F3/POU2F2/POU2F1 induces expression of OLR1, CD40 and CD40LG.
- POU2F3/POU2F2/POU2F1 represses expression of 129506483 [CYP1A1]/129497114 [CYP2J].
- MAPK9/MAPK10/MAPK8 indirectly inhibits SOD2.
- PIK3CD group (PIK3CD, PIK3CA, PIK3CB, PIK3R1, PIK3R3, PIK3R2) activates Phosphatidylinositol-3,4,5-trisphosphate.
- Phosphatidylinositol-3,4,5-trisphosphate activates AKT1 group (AKT1, AKT2, AKT3, 129514778 [AKT], 129517633 [AKT]).
- AKT1 group activates BCL2L1 and 129495480 [BCL2]/129514527 [BCL2].
- AKT1 group activates NOS3 by phosphorylation.
- AKT1 group inhibits BAX and BAD by phosphorylation.
- HSPD1 group (HSPD1, HSPA8, HSPA2, HSPA4, HSP90AA1, HSP90AB1, HSP90B1, 129498420 [groEL], 129506733 [groEL], 129503012 [HSPA1_6_8], 129512479 [HSPA1_6_8], 129512480 [HSPA1_6_8], 129512788 [HSPA1_6_8], 129514743 [HSPA1_6_8], 129494639 [HSP90A]) activates TLR2.
- TLR2 activates the complex of MYD88 + TIRAP.
- NCF1 indirectly activates Hydrogen peroxide/Superoxide.
- 129496793 [LBP]/129497956 [LBP] binds CD14.
- CD14 activates TLR4.
- TLR4 activates the complex of MYD88 + TIRAP.
- LY96 binds TLR4.
- MYD88 activates the complex of IRAK1 + TRAF6 + IRAK4.
- TICAM1 activates the complex of TRAF3 + MIB2/MIB1.
- The complex of TRAF3 + MIB2/MIB1 activates TANK.
- TANK activates the complex of TBK1 + IKBKE.
- The complex of TBK1 + IKBKE activates IRF7 and IRF3 by phosphorylation.
- IRF7 induces expression of IFNB1 group (IFNB1, 129494481 [IFNA], 129494482 [IFNA], 129494483 [IFNA], 129494485 [IFNA], 129494486 [IFNA], 129494487 [IFNA], 129494488 [IFNA], 129494489 [IFNA], 129494490 [IFNA], 129494491 [IFNA], 129494492 [IFNA], 129494493 [IFNA], 129494495 [IFNA], 129494496 [IFNA], 129494497 [IFNA], 129494498 [IFNA], 129494499 [IFNA], 129494500 [IFNA], 129494696 [IFNA], 129494819 [IFNA], 129495209 [IFNA], 129495280 [IFNA], 129495282 [IFNA]).
- IRF3 induces expression of IFNB1 group.
- TRAF6 activates the complex of MAP3K7 + TAB1 + TAB2.
- MAP3K7 activates CHUK/IKBKB/IKBKG, MAP2K3/MAP2K6 and MAP2K4/MAP2K7 by phosphorylation.
- CHUK/IKBKB/IKBKG phosphorylates NFKBIA.
- NFKB1/RELA induces expression of SELE, SELP, ICAM1, VCAM1, 129511180 [CCL2], CXCL8, MMP1/MMP9/129497419 [MMP3], FAS, IL1B, IL6 and TNF.
- CD36 binds LYN.
- LYN activates PTK2 and VAV2/VAV3/VAV1.
- VAV2/VAV3/VAV1 activates RAC1.
- RAC1 activates the complex of NOX1/CYBB + 129497305 [CYBA] + NCF1 + NCF2 + NCF4.
- The complex of PPARG + RXRA/RXRB/RXRG induces expression of CD36 and PPARG.
- TLR2/TLR4/TLR6 activates the complex of MYD88 + TIRAP.
- TLR2/TLR4/TLR6 indirectly activates MAPK1/MAPK3/129502349 [ERK].
- MAPK1/MAPK3/129502349 [ERK] indirectly activates RAP1A/RAP1B.
- RAP1A/RAP1B activates RAC1.
- OLR1 indirectly activates the complex of NOX1/CYBB + 129497305 [CYBA] + NCF1 + NCF2 + NCF4.
- 129497305 [CYBA] activates Hydrogen peroxide/Superoxide.
- Hydrogen peroxide/Superoxide indirectly activates NFKB1/RELA.
- NFKB1/RELA induces expression of CCL5, 129509929 [CCL3]/129513937 [CCL3], 129519109 [CXCL1_2_3]/129520159 [CXCL1_2_3]/129520255 [CXCL1_2_3], IL12A/IL12B, NLRP3, IL18 and OLR1.
- MYD88 activates the complex of IRAK1 + TRAF6 + IRAK4.
- Calcium cation activates CAMK2G group (CAMK2G, CAMK2A, CAMK2B, CAMK2D).
- CAMK2G group indirectly activates Hydrogen peroxide.
- TRAF6 activates the complex of MAP3K7 + TAB1 + TAB2.
- The complex of MAP3K7 + TAB1 + TAB2 activates CHUK/IKBKB/IKBKG by phosphorylation.
- NFKBIA dissociates from NFKB1/RELA.
- HSPA5 inhibits ATF6, EIF2AK3 and ERN1.
- ERN1 activates TRAF2.
- TRAF2 activates MAP3K7, MAP3K5 and XBP1.
- MAP3K5 activates MAPK9/MAPK10/MAPK8 by phosphorylation.
- MAP3K7 indirectly activates NFKB1/RELA.
- EIF2AK3 activates EIF2S1.
- EIF2S1 activates ATF4.
- ATF4 induces expression of DDIT3.
- DDIT3 induces expression of ERO1A.
- ERO1A indirectly activates ITPR1.
- NLRP3 binds 129519951 [PYCARD].
- TNFSF10 activates 129501496 [TNFRSF10A_B].
- 129501496 [TNFRSF10A_B] indirectly activates CASP8.
- CASP8 activates BID, CASP6, CASP3 and CASP7.
- VLDLR activates PIK3CD group.
- Phosphatidylinositol-3,4,5-trisphosphate activates PDPK1 and PLCB1 group (PLCB1, PLCB4, PLCB3, PLCB2, PLCG1).
- PLCB1 group activates D-myo-Inositol 1,4,5-trisphosphate.
- PDPK1 activates AKT1 group.
- AKT1 group inhibits GSK3B by phosphorylation.
- GSK3B inhibits NFATC1 group (NFATC1, NFATC2, NFATC3, 129514485 [NFATC1]) by phosphorylation.
- Calcium cation binds CALM1 group (CALM1, CALML6, CALM3, CALML4, CALM2, CALML5, 129513685 [CALM]).
- CALM1 group activates PPP3CB group (PPP3CB, PPP3CA, PPP3CC, PPP3R2, PPP3R1).
- PPP3CB group activates NFATC1 group by dephosphorylation.
- TNF activates TNFRSF1A.
- TNFRSF1A indirectly activates CASP8.
- FASLG activates FAS.
- FAS indirectly activates CASP8.
- OLR1 indirectly inhibits 129495480 [BCL2]/129514527 [BCL2].
- OLR1 indirectly induces expression of BAX.
- 129495480 [BCL2]/129514527 [BCL2] inhibits BAX.
- 129502969 [CYC] group (129502969 [CYC], 129506647 [CYC], 129515281 [CYC], 129518214 [CYC]) activates CASP9.
- 129502969 [CYC] group binds APAF1.
- CASP9 activates CASP6, CASP3 and CASP7.

Genes
- PLCG1 (129493567): 1-phosphatidylinositol 4,5-bisphosphate phosphodiesterase gamma-1 isoform X1 [K01116; EC 3.1.4.11]
- CHUK (129493669): inhibitor of nuclear factor kappa-B kinase subunit alpha isoform X1 [K04467; EC 2.7.11.10]
- CASP7 (129493702): caspase-7 isoform X1 [K04397; EC 3.4.22.60]
- TRAF6 (129494142): TNF receptor-associated factor 6 isoform X1 [K03175; EC 2.3.2.27]
- IRF7 (129494159): interferon regulatory factor 7 [K09447]
- CD36 (129494196): platelet glycoprotein 4 [K06259]
- HRAS (129494224): GTPase HRas isoform X1 [K02833]
- SRC (129494438): proto-oncogene tyrosine-protein kinase Src [K05704; EC 2.7.10.2]
- 129494481: interferon alpha [K05414]
- 129494482: interferon alpha [K05414]
- 129494483: interferon alpha [K05414]
- 129494485: interferon alpha [K05414]
- 129494486: interferon alpha [K05414]
- 129494487: interferon alpha [K05414]
- 129494488: interferon alpha [K05414]
- 129494489: interferon alpha [K05414]
- 129494490: interferon alpha [K05414]
- 129494491: interferon alpha [K05414]
- 129494492: interferon alpha [K05414]
- 129494493: interferon alpha [K05414]
- 129494495: interferon alpha [K05414]
- 129494496: interferon alpha [K05414]
- 129494497: interferon alpha [K05414]
- 129494498: interferon alpha [K05414]
- 129494499: interferon alpha [K05414]
- 129494500: interferon alpha [K05414]
- TLR4 (129494517): toll-like receptor 4 isoform X1 [K10160]
- PRKCA (129494612): protein kinase C alpha type [K02677; EC 2.7.11.13]
- 129494639: LOW QUALITY PROTEIN: heat shock protein HSP 90-beta-like [K04079]
- MAPK9 (129494670): mitogen-activated protein kinase 9 isoform X1 [K04440; EC 2.7.11.24]
- 129494696: interferon alpha [K05414]
- ABCA1 (129494709): LOW QUALITY PROTEIN: phospholipid-transporting ATPase ABCA1 [K05641]
- IFNB1 (129494739): interferon beta [K05415]
- HSPA4 (129494758): heat shock 70 kDa protein 4 [K09489]
- 129494819: interferon alpha [K05414]
- PPP3R2 (129495049): calcineurin subunit B type 2 [K06268]
- 129495209: interferon alpha [K05414]
- 129495280: interferon alpha [K05414]
- 129495282: interferon alpha [K05414]
- NFATC1 (129495445): nuclear factor of activated T-cells, cytoplasmic 1 isoform X1 [K04446]
- 129495480: apoptosis regulator Bcl-2 isoform X1 [K02161]
- AKT1 (129495892): RAC-alpha serine/threonine-protein kinase [K04456; EC 2.7.11.1]
- CALM1 (129495972): calmodulin-1 [K02183]
- TRAF3 (129496135): TNF receptor-associated factor 3 [K03174]
- EIF2S1 (129496206): eukaryotic translation initiation factor 2 subunit 1 [K03237]
- ERO1A (129496224): ERO1-like protein alpha isoform X1 [K10950; EC 1.8.4.-]
- NFATC2 (129496345): nuclear factor of activated T-cells, cytoplasmic 2 isoform X1 [K17332]
- HSP90AA1 (129496348): heat shock protein HSP 90-alpha [K04079]
- HSPA2 (129496359): heat shock-related 70 kDa protein 2 [K26598]
- FOS (129496401): protein c-Fos [K04379]
- BCL2L1 (129496481): bcl-2-like protein 1 [K04570]
- MMP9 (129496726): matrix metalloproteinase-9 [K01403; EC 3.4.24.35]
- PIK3CD (129496789): phosphatidylinositol 4,5-bisphosphate 3-kinase catalytic subunit delta isoform isoform X1 [K00922; EC 2.7.1.153]
- 129496793: lipopolysaccharide-binding protein [K05399]
- TIRAP (129496815): toll/interleukin-1 receptor domain-containing adapter protein [K05403]
- HSPA8 (129496819): heat shock cognate 71 kDa protein [K03283]
- PLCB1 (129496894): 1-phosphatidylinositol 4,5-bisphosphate phosphodiesterase beta-1 isoform X1 [K05858; EC 3.1.4.11]
- TP53 (129497070): cellular tumor antigen p53 isoform X1 [K04451]
- MAP2K3 (129497110): dual specificity mitogen-activated protein kinase kinase 3 [K04432; EC 2.7.12.2]
- 129497114: cytochrome P450 family 2 subfamily J [K07418; EC 1.14.14.1, 1.14.14.73, 1.14.14.74, 1.14.14.75]
- MAP2K4 (129497178): dual specificity mitogen-activated protein kinase kinase 4 isoform X1 [K04430; EC 2.7.12.2]
- POU2F3 (129497199): POU domain, class 2, transcription factor 3 isoform X1 [K09364]
- 129497305: cytochrome b-245 light chain [K08009]
- IL18 (129497319): interleukin-18 [K05482]
- MMP1 (129497337): interstitial collagenase [K01388; EC 3.4.24.7]
- APOA1 (129497380): apolipoprotein A-I [K08757]
- 129497419: matrix metalloproteinase-3 (stromelysin 1, progelatinase) [K01394; EC 3.4.24.17]
- APOA4 (129497618): apolipoprotein A-IV [K08760]
- PLCB4 (129497646): 1-phosphatidylinositol 4,5-bisphosphate phosphodiesterase beta-4 isoform X1 [K05858; EC 3.1.4.11]
- MIB2 (129497714): E3 ubiquitin-protein ligase MIB2 isoform X1 [K10645; EC 2.3.2.27]
- CALML6 (129497741): calmodulin-like protein 6 [K02183]
- JUN (129497811): transcription factor Jun [K04448]
- NFATC3 (129497947): nuclear factor of activated T-cells, cytoplasmic 3 isoform X1 [K17333]
- 129497956: lipopolysaccharide-binding protein [K05399]
- 129498420: LOW QUALITY PROTEIN: 60 kDa heat shock protein, mitochondrial-like [K04077; EC 5.6.1.7]
- TANK (129498574): TRAF family member-associated NF-kappa-B activator [K12650]
- TNFSF10 (129498619): tumor necrosis factor ligand superfamily member 10 [K04721]
- PIK3CA (129498637): phosphatidylinositol 4,5-bisphosphate 3-kinase catalytic subunit alpha isoform [K00922; EC 2.7.1.153]
- IL12A (129498700): interleukin-12 subunit alpha isoform X1 [K05406]
- NFE2L2 (129498775): nuclear factor erythroid 2-related factor 2 isoform X1 [K05638]
- NFKBIA (129499457): NF-kappa-B inhibitor alpha [K04734]
- AKT2 (129499851): RAC-beta serine/threonine-protein kinase isoform X1 [K04456; EC 2.7.11.1]
- JAK2 (129499911): tyrosine-protein kinase JAK2 [K04447; EC 2.7.10.2]
- IRF3 (129499930): interferon regulatory factor 3 isoform X1 [K05411]
- TAB2 (129499952): TGF-beta-activated kinase 1 and MAP3K7-binding protein 2 [K04404]
- VLDLR (129500168): very low-density lipoprotein receptor isoform X1 [K20053]
- ARHGEF1 (129500320): rho guanine nucleotide exchange factor 1 isoform X1 [K12330]
- POU2F2 (129500391): POU domain, class 2, transcription factor 2 isoform X1 [K09364]
- PLCB3 (129500550): 1-phosphatidylinositol 4,5-bisphosphate phosphodiesterase beta-3 [K05858; EC 3.1.4.11]
- SOD2 (129500563): superoxide dismutase [Mn], mitochondrial isoform X1 [K04564; EC 1.15.1.1]
- CALM3 (129500769): calmodulin-3 [K02183]
- BAX (129501028): apoptosis regulator BAX isoform X1 [K02159]
- RAP1A (129501387): ras-related protein Rap-1A [K04353]
- NRAS (129501466): GTPase NRas [K07828]
- 129501496: tumor necrosis factor receptor superfamily member 10B-like isoform X1 [K04722]
- MAPK10 (129501796): mitogen-activated protein kinase 10 isoform X1 [K04440; EC 2.7.11.24]
- ABCG1 (129502050): ATP-binding cassette sub-family G member 1 isoform X1 [K05679]
- 129502349: mitogen-activated protein kinase 1/3 [K04371; EC 2.7.11.24]
- PTK2 (129502645): focal adhesion kinase 1 isoform X1 [K05725; EC 2.7.10.2]
- IL6 (129502880): interleukin-6 [K05405]
- 129502969: cytochrome c [K08738]
- 129503012: heat shock cognate 71 kDa protein [K03283]
- RELA (129503049): transcription factor p65 isoform X1 [K04735]
- BAD (129503119): bcl2-associated agonist of cell death [K02158]
- BID (129503380): BH3-interacting domain death agonist [K04726]
- TNFRSF1A (129503428): tumor necrosis factor receptor superfamily member 1A isoform X1 [K03158]
- CASP3 (129503548): caspase-3 isoform X1 [K02187; EC 3.4.22.56]
- GSK3B (129503652): glycogen synthase kinase-3 beta isoform X1 [K03083; EC 2.7.11.26]
- PLCB2 (129504276): 1-phosphatidylinositol 4,5-bisphosphate phosphodiesterase beta-2 isoform X1 [K05858; EC 3.1.4.11]
- LYN (129505366): tyrosine-protein kinase Lyn isoform X1 [K05854; EC 2.7.10.2]
- LY96 (129505396): lymphocyte antigen 96 isoform X1 [K05400]
- KRAS (129505561): GTPase KRas isoform X1 [K07827]
- IRAK4 (129505651): interleukin-1 receptor-associated kinase 4 isoform X1 [K04733; EC 2.7.11.1]
- HSPA5 (129505834): endoplasmic reticulum chaperone BiP [K09490; EC 5.6.1.10]
- NCF2 (129505958): neutrophil cytosol factor 2 [K08010]
- FASLG (129506047): tumor necrosis factor ligand superfamily member 6 [K04389]
- CALML4 (129506414): calmodulin-like protein 4 isoform X1 [K02183]
- STAT3 (129506479): signal transducer and activator of transcription 3 isoform X1 [K04692]
- 129506483: cytochrome P450 family 1 subfamily A1 [K07408; EC 1.14.14.1]
- VAV2 (129506552): guanine nucleotide exchange factor VAV2 isoform X1 [K05730]
- 129506647: cytochrome c [K08738]
- ERN1 (129506702): serine/threonine-protein kinase/endoribonuclease IRE1 isoform X1 [K08852; EC 2.7.11.1, 3.1.26.-]
- 129506733: LOW QUALITY PROTEIN: 60 kDa heat shock protein, mitochondrial-like [K04077; EC 5.6.1.7]
- MYD88 (129506934): myeloid differentiation primary response protein MyD88 [K04729]
- PIK3CB (129507069): phosphatidylinositol 4,5-bisphosphate 3-kinase catalytic subunit beta isoform [K00922; EC 2.7.1.153]
- MAPK1 (129507918): mitogen-activated protein kinase 1 [K04371; EC 2.7.11.24]
- FAS (129508172): tumor necrosis factor receptor superfamily member 6 [K04390]
- XBP1 (129508383): LOW QUALITY PROTEIN: X-box-binding protein 1 [K09027]
- MIB1 (129508734): E3 ubiquitin-protein ligase MIB1 [K10645; EC 2.3.2.27]
- MAP2K6 (129508745): dual specificity mitogen-activated protein kinase kinase 6 isoform X1 [K04433; EC 2.7.12.2]
- POU2F1 (129508751): POU domain, class 2, transcription factor 1 isoform X1 [K09364]
- AKT3 (129508823): RAC-gamma serine/threonine-protein kinase [K04456; EC 2.7.11.1]
- SELP (129508998): P-selectin [K06496]
- SELE (129509155): E-selectin [K06494]
- MAP3K5 (129509222): LOW QUALITY PROTEIN: mitogen-activated protein kinase kinase kinase 5 [K04426; EC 2.7.11.25]
- CAMK2G (129509461): calcium/calmodulin-dependent protein kinase type II subunit gamma isoform X1 [K04515; EC 2.7.11.17]
- CAMK2A (129509507): calcium/calmodulin-dependent protein kinase type II subunit alpha isoform X1 [K04515; EC 2.7.11.17]
- PPP3CB (129509604): serine/threonine-protein phosphatase 2B catalytic subunit beta isoform isoform X1 [K04348; EC 3.1.3.16]
- IL12B (129509743): interleukin-12 subunit beta [K05425]
- 129509929: C-C motif chemokine 3 [K05408]
- RXRA (129510105): retinoic acid receptor RXR-alpha isoform X1 [K08524]
- TLR6 (129510635): toll-like receptor 6 [K10169]
- IL1B (129510730): interleukin-1 beta [K04519]
- ROCK2 (129510900): rho-associated protein kinase 2 isoform X1 [K17388; EC 2.7.11.39]
- APOB (129510997): apolipoprotein B-100 [K14462]
- EIF2AK3 (129511084): eukaryotic translation initiation factor 2-alpha kinase 3 [K08860; EC 2.7.11.1]
- 129511180: C-C motif chemokine 2 [K14624]
- TAB1 (129511324): TGF-beta-activated kinase 1 and MAP3K7-binding protein 1 isoform X1 [K04403]
- RAP1B (129511430): ras-related protein Rap-1b [K07836]
- PPP3R1 (129511439): calcineurin subunit B type 1 [K06268]
- DDIT3 (129511473): DNA damage-inducible transcript 3 protein [K04452]
- ATF4 (129511576): cyclic AMP-dependent transcription factor ATF-4 [K04374]
- MAPK11 (129511619): mitogen-activated protein kinase 11 isoform X1 [K04441; EC 2.7.11.24]
- MAPK12 (129511620): mitogen-activated protein kinase 12 isoform X1 [K04441; EC 2.7.11.24]
- CALM2 (129511712): calmodulin-2 isoform X1 [K02183]
- TBK1 (129511757): serine/threonine-protein kinase TBK1 isoform X1 [K05410; EC 2.7.11.10]
- NCF4 (129511803): neutrophil cytosol factor 4 [K08012]
- 129512479: heat shock 70 kDa protein 1-like isoform X1 [K03283]
- 129512480: heat shock 70 kDa protein 1 [K03283]
- RXRB (129512540): retinoic acid receptor RXR-beta isoform X1 [K08525]
- TNF (129512779): tumor necrosis factor [K03156]
- 129512788: heat shock 70 kDa protein 1 [K03283]
- MAP3K7 (129512811): mitogen-activated protein kinase kinase kinase 7 isoform X1 [K04427; EC 2.7.11.25]
- AGER (129512915): advanced glycosylation end product-specific receptor [K19722]
- MAPK13 (129512956): mitogen-activated protein kinase 13 isoform X1 [K04441; EC 2.7.11.24]
- MAPK14 (129512957): mitogen-activated protein kinase 14 isoform X1 [K04441; EC 2.7.11.24]
- HSP90AB1 (129513069): heat shock protein HSP 90-beta [K04079]
- CASP9 (129513406): caspase-9 [K04399; EC 3.4.22.62]
- PIK3R1 (129513452): phosphatidylinositol 3-kinase regulatory subunit alpha isoform X1 [K02649]
- 129513685: calmodulin-like protein 3 [K02183]
- CD14 (129513753): monocyte differentiation antigen CD14 [K04391]
- CALML5 (129513765): calmodulin-like protein 5 [K02183]
- 129513937: C-C motif chemokine 3 [K05408]
- CDC42 (129514007): cell division control protein 42 homolog isoform X1 [K04393]
- 129514485: nuclear factor of activated T-cells, cytoplasmic 1 [K04446]
- 129514527: apoptosis regulator Bcl-2 isoform X1 [K02161]
- 129514743: heat shock cognate 71 kDa protein-like [K03283]
- 129514778: RAC serine/threonine-protein kinase [K04456; EC 2.7.11.1]
- TRAF2 (129515072): TNF receptor-associated factor 2 [K03173; EC 2.3.2.27]
- IKBKE (129515179): inhibitor of nuclear factor kappa-B kinase subunit epsilon isoform X1 [K07211; EC 2.7.11.10]
- ATF6 (129515280): cyclic AMP-dependent transcription factor ATF-6 alpha isoform X1 [K09054]
- 129515281: cytochrome c [K08738]
- RXRG (129515284): retinoic acid receptor RXR-gamma isoform X1 [K08526]
- IKBKB (129515857): inhibitor of nuclear factor kappa-B kinase subunit beta isoform X1 [K07209; EC 2.7.11.10]
- NOS3 (129515953): nitric oxide synthase, endothelial isoform X1 [K13242; EC 1.14.13.39]
- CAMK2B (129515997): calcium/calmodulin-dependent protein kinase type II subunit beta isoform X1 [K04515; EC 2.7.11.17]
- CCL5 (129516189): C-C motif chemokine 5 isoform X1 [K12499]
- TLR2 (129516767): toll-like receptor 2 [K10159]
- HSP90B1 (129516837): endoplasmin [K09487]
- APAF1 (129516890): apoptotic protease-activating factor 1 isoform X1 [K02084]
- OLR1 (129517092): oxidized low-density lipoprotein receptor 1 [K08763]
- CYBB (129517451): cytochrome b-245 heavy chain [K21421; EC 1.-.-.-]
- IKBKG (129517602): NF-kappa-B essential modulator isoform X1 [K07210]
- 129517633: RAC serine/threonine-protein kinase [K04456; EC 2.7.11.1]
- 129518214: cytochrome c [K08738]
- NOX1 (129518564): NADPH oxidase 1 [K08008]
- IRAK1 (129518585): interleukin-1 receptor-associated kinase 1 isoform X1 [K04730; EC 2.7.11.1]
- CD40LG (129518821): CD40 ligand [K03161]
- VCAM1 (129519078): vascular cell adhesion protein 1 isoform X1 [K06527]
- MAPK3 (129519082): mitogen-activated protein kinase 3 [K04371; EC 2.7.11.24]
- 129519109: C-X-C motif chemokine 1/2/3 [K05505]
- PDPK1 (129519211): 3-phosphoinositide-dependent protein kinase 1 isoform X1 [K06276; EC 2.7.11.1]
- VAV3 (129519437): guanine nucleotide exchange factor VAV3 [K05730]
- NCF1 (129519543): neutrophil cytosol factor 1 [K08011]
- RAC1 (129519689): ras-related C3 botulinum toxin substrate 1 isoform X1 [K04392]
- 129519951: apoptosis-associated speck-like protein containing a CARD [K12799]
- 129520159: C-X-C motif chemokine 1/2/3 [K05505]
- 129520255: C-X-C motif chemokine 1/2/3 [K05505]
- CXCL8 (129520383): interleukin-8 [K10030]
- 129520729: cell division control protein 42 homolog [K04393]
- PIK3R3 (129520803): phosphatidylinositol 3-kinase regulatory subunit gamma isoform X1 [K02649]
- CAMK2D (129521159): calcium/calmodulin-dependent protein kinase type II subunit delta isoform X1 [K04515; EC 2.7.11.17]
- NFKB1 (129521190): nuclear factor NF-kappa-B p105 subunit isoform X1 [K02580]
- PPP3CA (129521210): protein phosphatase 3 catalytic subunit alpha isoform X1 [K04348; EC 3.1.3.16]
- CASP6 (129521236): caspase-6 isoform X1 [K04396; EC 3.4.22.59]
- RHOA (129521354): transforming protein RhoA [K04513]
- VAV1 (129521483): proto-oncogene vav isoform X1 [K05730]
- ITPR1 (129521608): inositol 1,4,5-trisphosphate receptor type 1 isoform X1 [K04958]
- CD40 (129521609): tumor necrosis factor receptor superfamily member 5 isoform X1 [K03160]
- NLRP3 (129521666): NACHT, LRR and PYD domains-containing protein 3 [K12800]
- LDLR (129521725): low-density lipoprotein receptor [K12473]
- PPARG (129521806): peroxisome proliferator-activated receptor gamma isoform X1 [K08530]
- MAP2K7 (129521885): dual specificity mitogen-activated protein kinase kinase 7 isoform X1 [K04431; EC 2.7.12.2]
- PIK3R2 (129522073): phosphatidylinositol 3-kinase regulatory subunit beta [K02649]
- ICAM1 (129522410): intercellular adhesion molecule 1 [K06490]
- TICAM1 (129522440): TIR domain-containing adapter molecule 1 [K05842]
- HSPD1 (129522728): 60 kDa heat shock protein, mitochondrial [K04077; EC 5.6.1.7]
- MAPK8 (129522825): mitogen-activated protein kinase 8 isoform X1 [K04440; EC 2.7.11.24]
- CASP8 (129523021): caspase-8 [K04398; EC 3.4.22.61]
- PPP3CC (129523448): serine/threonine-protein phosphatase 2B catalytic subunit gamma isoform isoform X1 [K04348; EC 3.1.3.16]

Compounds on the reference map, across all species
Hydrogen peroxide; Calcium cation; Cholesterol; Lipopolysaccharide; Triacylglycerol; Superoxide; Phospholipid; D-myo-Inositol 1,4,5-trisphosphate; Cholesterol ester; Phosphatidylinositol-3,4,5-trisphosphate; [Protein]-N(epsilon)-(carboxymethyl)lysine; [Protein]-N(epsilon)-(carboxyethyl)lysine; [Protein]-pyrraline; [Protein]-pentosidine

Diseases
- Atherosclerosis (H02505)

Related pathways
- Calcium signaling pathway; p53 signaling pathway; Protein processing in endoplasmic reticulum; PI3K-Akt signaling pathway; Apoptosis; Toll-like receptor signaling pathway; NOD-like receptor signaling pathway; TNF signaling pathway; Leukocyte transendothelial migration; Fat digestion and absorption; Cholesterol metabolism; Fluid shear stress and atherosclerosis
